One subsystem of AGORA2 Paenibacillus tuaregi DSM 102801, a genome-scale metabolic model of Paenibacillus tuaregi DSM 102801, version 2.01: 14 reactions and 34 genes.
Reactions are grouped by the subsystem they have in other AGORA2 strains.

reaction | equation | compartment | EC | gene rule | PMID
ATP synthase (four protons for one ATP) | ADP [cytoplasm] + 4 H+ [extracellular] + phosphate [cytoplasm] ⇌ ATP [cytoplasm] + H2O [cytoplasm] + 3 H+ [cytoplasm] | several | 3.6.3.14 | (BN6628_RS22250 and BN6628_RS22230 and BN6628_RS22245 and BN6628_RS22235 and BN6628_RS22240) or BN6628_RS22265 or BN6628_RS22260 | -
hydrogenase (ubiquinone-8: 2 protons) | Hydrogen [cytoplasm] + 2 H+ [cytoplasm] + Ubiquinone-8 [cytoplasm] → 2 H+ [extracellular] + Ubiquinol-8 [cytoplasm] | several | 1.12.99.6 | BN6628_RS22975 or BN6628_RS20770 or BN6628_RS03925 | -
NADH dehydrogenase (ubiquinone-8 ) | H+ + NADH + Ubiquinone-8 → NAD+ + Ubiquinol-8 | cytoplasm | 1.6.5.3 | BN6628_RS20085 or BN6628_RS20035 or BN6628_RS23135 or BN6628_RS24220 or BN6628_RS24800 | -
NADH dehydrogenase (demethylmenaquinone-8 & 0 protons) | 2-Demethylmenaquinone 8 + H+ + NADH → 2-Demethylmenaquinol 8 + NAD+ | cytoplasm | 1.6.5.3 | BN6628_RS23135 or BN6628_RS20085 or BN6628_RS20035 | -
Nitrate reductase (Ubiquinol-8) | 2 H+ [cytoplasm] + Nitrate [cytoplasm] + Ubiquinol-8 [cytoplasm] → H2O [cytoplasm] + 2 H+ [extracellular] + Nitrite [cytoplasm] + Ubiquinone-8 [cytoplasm] | several | 1.7.99.4 | BN6628_RS13240 or BN6628_RS20900 or BN6628_RS13220 | -
nitrite Reductase (NADH) | 5 H+ + 3 NADH + Nitrite → 2 H2O + 3 NAD+ + Ammonium | cytoplasm | 1.7.1.15 | BN6628_RS13210 or ((BN6628_RS09675 or BN6628_RS13255 or BN6628_RS12320) and (BN6628_RS13240 or BN6628_RS20900) and (BN6628_RS09670 or BN6628_RS12325 or BN6628_RS13260 or BN6628_RS13245)) | -
Nitrite reductase (NADP) | 5 H+ + 3 NADPH + Nitrite → 2 H2O + 3 NADP+ + Ammonium | cytoplasm | 1.7.1.4 | BN6628_RS13245 or BN6628_RS09670 or BN6628_RS12325 or BN6628_RS13260 or BN6628_RS13210 or BN6628_RS09675 or BN6628_RS13255 or BN6628_RS12320 | -
polyphosphate kinase | ATP + Diphosphate → ADP + triphosphate(5-) | cytoplasm | - | BN6628_RS07090 | -
polyphosphate kinase | ATP + phosphate ⇌ ADP + Diphosphate | cytoplasm | - | BN6628_RS07090 | -
cytochrome-c oxidase (2 protons) | 2 Ferrocytochrome C + 2 H+ + 0.5 O2 → 2 Ferricytochrome c + H2O | cytoplasm | 1.9.3.1 | BN6628_RS02935 or BN6628_RS02950 or BN6628_RS02940 or BN6628_RS02945 | -
Cytochrome-c reductase (menaquinol 7: 3 protons) | 2 Ferricytochrome c [cytoplasm] + H+ [cytoplasm] + Menaquinol 7 [cytoplasm] ⇌ 2 Ferrocytochrome C [cytoplasm] + 3 H+ [extracellular] + Menaquinone 7 [cytoplasm] | several | 1.10.2.2 | BN6628_RS10545 and BN6628_RS10535 and BN6628_RS10540 | -
cytochrome-c oxidase (H+/e- = 2) | 2 Ferrocytochrome C [cytoplasm] + 6 H+ [cytoplasm] + 0.5 O2 [cytoplasm] → 2 Ferricytochrome c [cytoplasm] + H2O [cytoplasm] + 4 H+ [extracellular] | several | 1.9.3.1 | BN6628_RS02950 and BN6628_RS02940 and BN6628_RS02945 and BN6628_RS02935 | -
NADH dehydrogenase (menaquinone-8 & 0 protons) | H+ + Menaquinone 8 + NADH → Menaquinol 8 + NAD+ | cytoplasm | 1.6.5.3 | BN6628_RS23135 or BN6628_RS20035 or BN6628_RS20085 | -
Nitrate reductase (Menaquinol-8) | 2 H+ [cytoplasm] + Menaquinol 8 [cytoplasm] + Nitrate [cytoplasm] → H2O [cytoplasm] + 2 H+ [extracellular] + Menaquinone 8 [cytoplasm] + Nitrite [cytoplasm] | several | 1.7.99.4 | BN6628_RS09670 or BN6628_RS12325 or BN6628_RS13260 or BN6628_RS13245 or BN6628_RS20900 or BN6628_RS13240 or BN6628_RS13220 | -

Subsystem: Respiration